L-threonine biosynthesis in Chromohalobacter marismortui

Class: Amino-acid biosynthesis. Proteins placed by automatic annotation (unreviewed entries).

Sub-pathway: L-threonine from L-aspartate
Step 1 of 5: aspartate kinase (EC 2.7.2.4). Genes: C8E00_102492 (A0A4R7NTH0)
  L-aspartate + ATP = 4-phospho-L-aspartate + ADP [RHEA:23776]
Step 2 of 5: aspartate-semialdehyde dehydrogenase (EC 1.2.1.11). Genes: asd (C8E00_10621, A0A4R7NJA3)
  L-aspartate 4-semialdehyde + phosphate + NADP(+) = 4-phospho-L-aspartate + NADPH + H(+) [RHEA:24284]
Step 3 of 5: homoserine dehydrogenase (EC 1.1.1.3). Genes: C8E00_107115 (A0A4V3F374)
  L-homoserine + NAD(+) = L-aspartate 4-semialdehyde + NADH + H(+) [RHEA:15757]
Step 4 of 5: homoserine kinase (EC 2.7.1.39). Genes: thrB (C8E00_102586, A0A4R7NTM6)
  L-homoserine + ATP = O-phospho-L-homoserine + ADP + H(+) [RHEA:13985]
Step 5 of 5: threonine synthase (EC 4.2.3.1). Genes: C8E00_107114 (A0A4R7NHX5)
  O-phospho-L-homoserine + H2O = L-threonine + phosphate [RHEA:10840]
